Organism: Lupinus albus
Source: MapMan bin assignment (PLAZA 5.0)

Genes assigned to this bin (8):
Lalb_Chr01g0013661, Lalb_Chr02g0157381, Lalb_Chr11g0074251, Lalb_Chr14g0364841, Lalb_Chr15g0077161, Lalb_Chr22g0358641, Lalb_Chr22g0358671, Lalb_Chr25g0281571

MapMan bin: Solute transport > carrier-mediated transport > CDF superfamily > CaCA family > cation:calcium cation exchanger (CCX)
Identifier: 24.2.9.1.2
Parent bin: Solute transport > carrier-mediated transport > CDF superfamily > CaCA family
